Organism: Salaquimonas pukyongi RR3-28, genome GCF_001953055.1 (Alphaproteobacteria); 20 of 24 orthologous groups of one pathway present.

- CysG, Uroporphyrinogen-III C-methyltransferase (COG0007; EC 2.1.1.107): BVL55_RS04340 (WP_162841447.1, 374 aa), BVL55_RS12470 (WP_075997170.1, 282 aa)
- CobF, Precorrin-2 methylase (COG2243; EC 2.1.1.130): BVL55_RS12500 (WP_075997176.1, 253 aa)
- CobJ, Precorrin-3B methylase (COG1010; EC 2.1.1.131): BVL55_RS12495 (WP_075997175.1, 610 aa)
- CobM, Precorrin-4 methylase (COG2875; EC 2.1.1.133;EC 2.1.1.271): BVL55_RS12490 (WP_075997174.1, 258 aa)
- CobK, Precorrin-6x reductase (COG2099; EC 1.3.1.54): BVL55_RS12480 (WP_244530507.1, 239 aa)
- CobL, Precorrin-6B methylase 1 (COG2241; EC 2.1.1.132): BVL55_RS12505 (WP_075997177.1, 406 aa)
- CobL, Precorrin-6B methylase 2 (COG2242; EC 2.1.1.132): BVL55_RS12505 (WP_075997177.1, 406 aa)
- CobH, Precorrin-8X methylmutase CbiC/CobH (COG2082; EC 5.4.99.61): BVL55_RS12510 (WP_075997178.1, 211 aa)
- CobB, Cobyrinic acid a,c-diamide synthase (COG1797; EC 6.3.5.9;EC6.3.5.11): BVL55_RS12465 (WP_075998138.1, 426 aa)
- CobN, Cobalamin biosynthesis protein CobN, Mg-chelatase (COG1429; EC 6.6.1.2): BVL55_RS12540 (WP_075997183.1, 1273 aa)
- CobT2, Cobalamin biosynthesis cobaltochelatase CobT subunit (COG4547; EC 6.6.1.2): BVL55_RS14385 (WP_075997480.1, 644 aa)
- BtuR, ATP:corrinoid adenosyltransferase (COG2109; EC 2.5.1.17): BVL55_RS12530 (WP_075997181.1, 212 aa)
- PduO, Cob(II)alamin adenosyltransferase (COG2096; EC 2.5.1.17): BVL55_RS13300 (WP_075997309.1, 192 aa)
- CbiB, Cobalamin biosynthesis protein CobD/CbiB (COG1270; EC 6.3.1.10): BVL55_RS12455 (WP_075997169.1, 324 aa)
- CobU, Adenosyl cobinamide kinase/adenosyl cobinamide phosphate guanylyltransferase (COG2087; EC 2.7.7.62;EC 2.7.1.156): BVL55_RS12550 (WP_075997185.1, 178 aa)
- CobS, Cobalamin synthase CobS (adenosylcobinamide-GDP ribazoletransferase) (COG0368; EC 2.7.8.26): BVL55_RS12445 (WP_075997167.1, 248 aa)
- SirB, Sirohydrochlorin ferrochelatase (COG2138; EC 4.99.1.3): BVL55_RS12515 (WP_075997179.1, 388 aa)
- CbiG, Cobalt-precorrin 5A hydrolase (COG2073; EC 3.7.1.12): BVL55_RS12495 (WP_075997175.1, 610 aa)
- CbiD, Cobalt-precorrin-5B methyltransferase (COG1903; EC 2.1.1.195): BVL55_RS12475 (WP_075997171.1, 371 aa)
- CobT, NaMN:DMB phosphoribosyltransferase (COG2038; EC 2.4.2.21): BVL55_RS09520 (WP_075996692.1, 322 aa), BVL55_RS12440 (WP_075997166.1, 346 aa)
Not found in this genome: CobQ (COG1492), CobY (COG2266), CbiK (COG4822), CbiZ (COG1865)

Pathway or system: Cobalamine/B12 biosynthesis.
